One subsystem of KBase model GCF_000008665.1, a genome-scale metabolic model of Archaeoglobus fulgidus DSM 4304: 10 reactions and 6 genes.
The model file names no subsystems; reactions are grouped by the subsystem or pathway that their identifiers have in BiGG, VMH, KEGG or MetaCyc, so a group may be only a fragment of its pathway.

reaction | equation | compartment | EC | gene rule | PMID
ATP:pantothenate 4'-phosphotransferase | ATP + PAN <-> ADP + H+ + 4-phosphopantothenate | cytosol | 2.7.1.33 | AF_RS08280 | -
(R)-4'-Phosphopantothenate:L-cysteine ligase | CTP + L-Cysteine + 4-phosphopantothenate -> PPi + CMP + 2 H+ + (R)-4'-Phosphopantothenoyl-L-cysteine | cytosol | 6.3.2.5 | coaBC [AF_RS08275] | -
N-[(R)-4'-Phosphopantothenoyl]-L-cysteine carboxy-lyase | H+ + (R)-4'-Phosphopantothenoyl-L-cysteine -> CO2 + Phosphopantetheine | cytosol | 4.1.1.36 | coaBC [AF_RS08275] | -
ATP:pantetheine-4'-phosphate adenylyltransferase | ATP + Phosphopantetheine <-> PPi + Dephospho-CoA | cytosol | 2.7.7.3 | AF_RS11100 | -
ATP:dephospho-CoA 3'-phosphotransferase | ATP + Dephospho-CoA -> ADP + CoA + H+ | cytosol | 2.7.1.24 | - | -
[Acyl-carrier-protein] 4'-pantetheine-phosphohydrolase | 2 H+ + Phosphopantetheine + apo-ACP -> H2O + ACP | cytosol | 3.1.4.14 | - | -
(R)-4'-Phosphopantothenate:L-cysteine ligase | ATP + L-Cysteine + 4-phosphopantothenate -> PPi + AMP + 2 H+ + (R)-4'-Phosphopantothenoyl-L-cysteine | cytosol | 6.3.2.5, 6.3.2.51 | coaBC [AF_RS08275] | -
(R)-Pantoate:NADP+ 2-oxidoreductase | NADP + Pantoate <-> NADPH + H+ + 2-Dehydropantoate | cytosol | 1.1.1.169 | ilvC [AF_RS09970] or AF_RS08525 | -
2,3-Dihydroxy-3-methylbutanoate:NADP+ oxidoreductase (isomerizing) | NADPH + H+ + ALCTT <-> NADP + 2,3-Dihydroxy-isovalerate | cytosol | 1.1.1.86 | ilvC [AF_RS09970] | -
2,3-Dihydroxy-3-methylbutanoate hydro-lyase | 2,3-Dihydroxy-isovalerate -> H2O + 3-Methyl-2-oxobutanoate | cytosol | 4.2.1.9 | ilvD [AF_RS05140] | -

Genes: coaBC, ilvD, AF_RS11100, AF_RS08280, ilvC, AF_RS08525

Subsystem: Pantothenate and CoA biosynthesis